# Protein homeostasis > proteolysis > aspartic-type peptidase activities > A1-class protease (Pepsin)

Organism: Oryza sativa ssp. indica
Source: MapMan bin assignment (PLAZA 5.0)

Genes assigned to this bin (100):
OsR498G0203787200.01, OsR498G1119529900.01, OsR498G0510802100.01, OsR498G0102660800.01, OsR498G0917482100.01, OsR498G0815403400.01, OsR498G0510802900.01, OsR498G1019109300.01, OsR498G0714494400.01, OsR498G0510802300.01, OsR498G0815403800.01, OsR498G0305828500.01, OsR498G0815330200.01, OsR498G0101763300.01, OsR498G0102661800.01, OsR498G1119530900.01, OsR498G0611521800.01, OsR498G0101823100.01, OsR498G0815405000.01, OsR498G1019108300.01, OsR498G0611518800.01, OsR498G1221040900.01, OsR498G0204664300.01, OsR498G0511322400.01, OsR498G0510741600.01,
OsR498G0917700900.01, OsR498G0305827100.01, OsR498G0611526600.01, OsR498G0102662400.01, OsR498G0612221300.01, OsR498G0612924300.01, OsR498G0204664600.01, OsR498G0511439300.01, OsR498G0102091500.01, OsR498G0511439500.01, OsR498G0102663500.01, OsR498G1221524800.01, OsR498G1019107900.01, OsR498G0100140700.01, OsR498G0204786100.01, OsR498G0917591700.01, OsR498G0917592300.01, OsR498G0509696500.01, OsR498G0102759500.01, OsR498G0102720400.01, OsR498G0203544900.01, OsR498G0815588000.01, OsR498G0102319600.01, OsR498G0101509300.01, OsR498G0102663900.01,
OsR498G0611526800.01, OsR498G0611834100.01, OsR498G0408966400.01, OsR498G0101704200.01, OsR498G0511358300.01, OsR498G0408168600.01, OsR498G0305828900.01, OsR498G0714491500.01, OsR498G0613311100.01, OsR498G1019109700.01, OsR498G0305351700.01, OsR498G0611533300.01, OsR498G0101471900.01, OsR498G0408662700.01, OsR498G0409518900.01, OsR498G0917939400.01, OsR498G0101595100.01, OsR498G0815409000.01, OsR498G0816277200.01, OsR498G0305656700.01, OsR498G0611535100.01, OsR498G0816278300.01, OsR498G0612218200.01, OsR498G0815404400.01, OsR498G0714888500.01,
OsR498G0102759300.01, OsR498G0511436200.01, OsR498G0204706400.01, OsR498G0714681800.01, OsR498G0511164500.01, OsR498G0305826500.01, OsR498G0612069900.01, OsR498G0407779900.01, OsR498G0102409300.01, OsR498G0203481100.01, OsR498G1119618400.01, OsR498G1019109500.01, OsR498G0612220500.01, OsR498G0510745600.01, OsR498G0816277700.01, OsR498G0204665900.01, OsR498G0510803300.01, OsR498G0509900500.01, OsR498G0917887400.01, OsR498G1019106500.01, OsR498G0100265100.01, OsR498G1221957900.01, OsR498G0102408900.01, OsR498G1019110300.01, OsR498G0409204700.01

Identifier: 19.4.3.1
Parent bin: Protein homeostasis > proteolysis > aspartic-type peptidase activities
